FAD biosynthesis in Xanthomonas theicola

Class: Cofactor biosynthesis. Proteins placed by automatic annotation (unreviewed entries).

Sub-pathway: FAD from FMN
Step 1 of 1: FAD synthase (EC 2.7.7.2); riboflavin kinase (EC 2.7.1.26). Genes: ribF (XthCFBP4691_04285, A0A2S6ZJ59)
  FMN + ATP + H(+) = FAD + diphosphate [RHEA:17237]
  riboflavin + ATP = FMN + ADP + H(+) [RHEA:14357]
